Flot1
Organism: Mus musculus (translated from human by orthology)
Identifier: O08917
Protein name: Flotillin-1

Regulation collected from pathway and interaction resources:
- Fyn (Tyrosine-protein kinase Fyn) acts on Flot1 [HPRD, PhosphoPoint, PhosphoSite, REACH, iPTMnet; PMID 11598189, 19258392, 32297092]
- Prkca acts on Flot1 [PhosphoSite; PMID 21399631, 31753918]
- Src (Proto-oncogene tyrosine-protein kinase Src) activates Flot1 [PhosphoSite, REACH, SIGNOR, Sparser, iPTMnet; PMID 24983503, 26923594]
- Lgi3 (Leucine-rich repeat LGI family member 3) acts on Flot1 [connectomeDB2020; PMID 20461023]
- Ar (Androgen receptor) regulates transcription of Flot1 [HTRIdb; PMID 20610535]
- Foxp3 (Forkhead box protein P3) regulates transcription of Flot1 [HTRIdb; PMID 20554955]
- Phosphorylation at Tyr56 by Src [PhosphoSite, REACH, SIGNOR, Sparser; PMID 26923594, 24983503]
- Phosphorylation at Tyr149 by Src [PhosphoSite, REACH, SIGNOR, Sparser; PMID 26923594, 24983503]
- Phosphorylation at Tyr160 by Fyn [PhosphoSite, REACH; PMID 32297092]
- Phosphorylation at Ser315 by Prkca [PhosphoSite]
- Binding partners, no direction known: App [HPRD, Lit-BM-17; PMID 16480949]; Arg1 [HPRD, InnateDB, SPIKE; PMID 17113085]; Cav1 [BioGRID, SPIKE; PMID 25204797, 17145710]; Flot2 [HINT, HPRD, InnateDB, IntAct, Lit-BM-17, NetPath, SPIKE; PMID 17113085, 19404397, 24167781, 24809731, 30021884, 19318123]; Golm1 [HPRD, SPIKE; PMID 16169070]; Ngb [HPRD, SPIKE; PMID 15120622, 16189514]; Sorbs1 [BioGRID, HINT, HPRD, KEGG, Lit-BM-17, Wang; PMID 11481476, 15939299, 11001060, 15128873, 17548467]